Organism: Rosa chinensis
Source: RchinensisCyc enzyme list, placed on PMN pathways by enzyme name (computationally predicted pathway/genome database)

Steps:
1. chorismate + L-glutamine => 4-amino-4-deoxychorismate + L-glutamate (EC 2.6.1.85)
   enzyme: 4-amino-4-deoxychorismate synthase, encoded by RcHm_v2.0_Chr1g0363521
2. 4-amino-4-deoxychorismate => H+ + 4-aminobenzoate + pyruvate (EC 4.1.3.38)
   enzyme: aminodeoxychorismate lyase, encoded by RcHm_v2.0_Chr5g0032391, RcHm_v2.0_Chr5g0081901, RcHm_v2.0_Chr5g0081911, RcHm_v2.0_Chr6g0305891, RcHm_v2.0_Chr2g0146631, RcHm_v2.0_Chr1g0364231, RcHm_v2.0_Chr6g0277671, RcHm_v2.0_Chr6g0277681

Genes (9): RcHm_v2.0_Chr1g0363521, RcHm_v2.0_Chr5g0032391, RcHm_v2.0_Chr5g0081901, RcHm_v2.0_Chr5g0081911, RcHm_v2.0_Chr6g0305891, RcHm_v2.0_Chr2g0146631, RcHm_v2.0_Chr1g0364231, RcHm_v2.0_Chr6g0277671, RcHm_v2.0_Chr6g0277681

Pathway name: 4-aminobenzoate biosynthesis

Identifier: PWY-6543
Synonyms: pABA biosynthesis I; plastidial PABA biosynthesis; PABA biosynthesis in plastids; p-aminobenzoate biosynthesis I
Pathway class: 4-Aminobenzoate Biosynthesis
Linked pathways: 4-aminobenzoate -> tetrahydrofolate biosynthesis I
Evidence in the reference record: experimental

Summary (from the reference record of this pathway):
4-Aminobenzoate is an important metabolic intermediate, leading to the biosynthesis of various products such as folates, ubiquinone (in eukaryotes), and various bacterial antibiotics (e.g.. candicidin). 4-Aminobenzoate is produced from chorismate in two steps. In the first step EC 2.6.1.85, aminodeoxychorismate synthase, synthesizes 4-amino-4-deoxychorismate from chorismate and L-glutamine. The enzyme is composed from two subunit, PabA and PabB (in some organisms they are fused together into a bifunctional protein). PabA functions as a glutaminase, but only when in complex with PabB. PabB is an aminodeoxychorismate synthase that utilizes chorismate, and the nacent ammonia derived from glutamine hydrolysis by PabA, as substrates. In the absence of PabA, PabB can utilize added ammonia (at a reduced rate) to aminate chorismate and produce 4-amino-4-deoxychorismate [PMID 1637823, 2251281]. In the second step EC 4.1.3.38, aminodeoxychorismate lyase (PabC), forms the final product. The reaction involves the elimination of pyruvate from 4-amino-4-deoxychorismate with concomitant aromatization of the cyclohexadiene ring. The enzyme is classified as an α,β-lyase of the fold-type IV family, and requires pyridoxal 5'-phosphate for activity [PMID 11011151].
